Methylglyoxal Metabolism in Idiomarina woesei DSM 27808
Subsystem of EMBL GEMs Idiomarina woesei DSM 27808, a genome-scale metabolic model of Idiomarina woesei DSM 27808. It holds 3 reactions and 3 genes.
The model file names no subsystems; reactions are grouped by the subsystem or pathway that their identifiers have in BiGG, VMH, KEGG or MetaCyc, so a group may be only a fragment of its pathway.

reaction | equation | compartment | EC | gene rule | PMID
Methylglyoxal synthase | Dihydroxyacetone phosphate -> Methylglyoxal + Phosphate | cytosol | 4.2.3.3 | none (spontaneous) | -
Lactoylglutathione lyase | Reduced glutathione + Methylglyoxal -> (R)-S-Lactoylglutathione | cytosol | 4.4.1.5 | WP_055438140.1 | -
Hydroxyacylglutathione hydrolase | H2O + (R)-S-Lactoylglutathione -> Reduced glutathione + H+ + D-Lactate | cytosol | 3.1.2.6 | WP_055439512.1 or WP_072243384.1 | -